A KEGG organism pathway
Organism: Companilactobacillus ginsenosidimutans (Prokaryotes > Bacteria > Bacilli > Companilactobacillus)
The steps and any description are KEGG's general ones. This genome's genes are matched to them by orthology.

Reaction sequence 1:
1) Chorismate => Anthranilate. Chorismate + Ammonia <=> Anthranilate + Pyruvate + H2O (R00985, EC 4.1.3.27). Catalysed by anthranilate synthase component I: ABM34_10995; anthranilate synthase component II: ABM34_10990. Alternatively: Chorismate + L-Glutamine <=> Anthranilate + Pyruvate + L-Glutamate (R00986, EC 4.1.3.27). Catalysed by anthranilate synthase component I: ABM34_10995; anthranilate synthase component II: ABM34_10990.
2) Anthranilate <=> N-(5-Phospho-D-ribosyl)anthranilate. N-(5-Phospho-D-ribosyl)anthranilate + Diphosphate <=> Anthranilate + 5-Phospho-alpha-D-ribose 1-diphosphate (R01073, EC 2.4.2.18). Catalysed by anthranilate phosphoribosyltransferase: ABM34_10985.
3) N-(5-Phospho-D-ribosyl)anthranilate <=> 1-(2-Carboxyphenylamino)-1-deoxy-D-ribulose 5-phosphate (R03509, EC 5.3.1.24). Catalysed by phosphoribosylanthranilate isomerase: ABM34_10975.
4) 1-(2-Carboxyphenylamino)-1-deoxy-D-ribulose 5-phosphate <=> Indoleglycerol phosphate. 1-(2-Carboxyphenylamino)-1-deoxy-D-ribulose 5-phosphate <=> Indoleglycerol phosphate + CO2 + H2O (R03508, EC 4.1.1.48). Catalysed by indole-3-glycerol phosphate synthase: ABM34_10980.
5) Indoleglycerol phosphate <=> L-Tryptophan. L-Serine + Indoleglycerol phosphate <=> L-Tryptophan + D-Glyceraldehyde 3-phosphate + H2O (R02722, EC 4.2.1.20). Catalysed by tryptophan synthase alpha chain: ABM34_10965; tryptophan synthase beta chain: ABM34_10970.

Reaction sequence 2 (genes listed for only part of it):
1) Phosphoenolpyruvate + D-Erythrose 4-phosphate => 2-Dehydro-3-deoxy-D-arabino-heptonate 7-phosphate. Phosphoenolpyruvate + D-Erythrose 4-phosphate + H2O <=> 2-Dehydro-3-deoxy-D-arabino-heptonate 7-phosphate + Orthophosphate (R01826, EC 2.5.1.54). Catalysed by 3-deoxy-7-phosphoheptulonate synthase: ABM34_08185.
2) 2-Dehydro-3-deoxy-D-arabino-heptonate 7-phosphate => 3-Dehydroquinate. 2-Dehydro-3-deoxy-D-arabino-heptonate 7-phosphate <=> 3-Dehydroquinate + Orthophosphate (R03083, EC 4.2.3.4). Catalysed by 3-dehydroquinate synthase: ABM34_08190.
3) 3-Dehydroquinate <=> 3-Dehydroshikimate. 3-Dehydroquinate <=> 3-Dehydroshikimate + H2O (R03084, EC 4.2.1.10). Catalysed by 3-dehydroquinate dehydratase I: ABM34_10425.
4) 3-Dehydroshikimate <=> Shikimate. Reaction R02413. No gene is listed for this step.
5) Shikimate => Shikimate 3-phosphate. ATP + Shikimate <=> ADP + Shikimate 3-phosphate (R02412, EC 2.7.1.71). Catalysed by shikimate kinase: ABM34_08205.
6) Shikimate 3-phosphate <=> 5-O-(1-Carboxyvinyl)-3-phosphoshikimate. Phosphoenolpyruvate + Shikimate 3-phosphate <=> Orthophosphate + 5-O-(1-Carboxyvinyl)-3-phosphoshikimate (R03460, EC 2.5.1.19). Catalysed by 3-phosphoshikimate 1-carboxyvinyltransferase: ABM34_08195.
7) 5-O-(1-Carboxyvinyl)-3-phosphoshikimate => Chorismate. 5-O-(1-Carboxyvinyl)-3-phosphoshikimate <=> Chorismate + Orthophosphate (R01714, EC 4.2.3.5). Catalysed by chorismate synthase: ABM34_08170.

Further reactions:
Chorismate <=> Prephenate (R01715, EC 5.4.99.5). Catalysed by chorismate mutase: ABM34_00905.
Phenylpyruvate <=> L-Phenylalanine. L-Phenylalanine + 2-Oxoglutarate <=> Phenylpyruvate + L-Glutamate (R00694, EC 2.6.1.9). Catalysed by histidinol-phosphate aminotransferase: ABM34_11855.
3-(4-Hydroxyphenyl)pyruvate <=> L-Tyrosine. L-Tyrosine + 2-Oxoglutarate <=> 3-(4-Hydroxyphenyl)pyruvate + L-Glutamate (R00734, EC 2.6.1.9). Catalysed by histidinol-phosphate aminotransferase: ABM34_11855.
Indoleglycerol phosphate <=> Indole. Indoleglycerol phosphate <=> Indole + D-Glyceraldehyde 3-phosphate (R02340, EC 4.2.1.20). Catalysed by tryptophan synthase alpha chain: ABM34_10965; tryptophan synthase beta chain: ABM34_10970.
Indole => L-Tryptophan. L-Serine + Indole <=> L-Tryptophan + H2O (R00674, EC 4.2.1.20). Catalysed by tryptophan synthase alpha chain: ABM34_10965; tryptophan synthase beta chain: ABM34_10970.

This pathway is Phenylalanine, tyrosine and tryptophan biosynthesis - Companilactobacillus ginsenosidimutans.
KEGG pathway lgn00400
Class: Metabolism > Amino acid metabolism

Modules complete in this genome:
Tryptophan biosynthesis, chorismate => tryptophan (M00023)
